# Phenylalanine metabolism - Phaeobacter inhibens DSM 17395
KEGG pathway pga00360
Organism: Phaeobacter inhibens DSM 17395 (Prokaryotes > Bacteria > Alphaproteobacteria > Phaeobacter)
Genes are placed on KEGG's reference pathway by orthology. The organism may not use every step.
Class: Metabolism > Amino acid metabolism

[Phenylacetate degradation, phenylaxetate => acetyl-CoA/succinyl-CoA (module M00878, partly present)]
Step 1: Phenylacetic acid => Phenylacetyl-CoA. ATP + Phenylacetic acid + CoA <=> AMP + Diphosphate + Phenylacetyl-CoA (R02539, EC 6.2.1.30). Catalysed by phenylacetate-CoA ligase: paaK1 (PGA1_c26800).
Step 2: Phenylacetyl-CoA => 2-(1,2-Epoxy-1,2-dihydrophenyl)acetyl-CoA. Phenylacetyl-CoA + Oxygen + NADPH + H+ <=> 2-(1,2-Epoxy-1,2-dihydrophenyl)acetyl-CoA + H2O + NADP+ (R09838, EC 1.14.13.149). Catalysed by ring-1,2-phenylacetyl-CoA epoxidase subunit PaaA: PGA1_c04030, paaA (PGA1_c04080); ring-1,2-phenylacetyl-CoA epoxidase subunit PaaB: paaB (PGA1_c04070); ring-1,2-phenylacetyl-CoA epoxidase subunit PaaC: paaC (PGA1_c04060); ring-1,2-phenylacetyl-CoA epoxidase subunit PaaD: paaD (PGA1_c04050); ring-1,2-phenylacetyl-CoA epoxidase subunit PaaE: paaE (PGA1_c04040).
Step 3: 2-(1,2-Epoxy-1,2-dihydrophenyl)acetyl-CoA <=> 2-Oxepin-2(3H)-ylideneacetyl-CoA (R09837, EC 5.3.3.18). Catalysed by 2-(1,2-epoxy-1,2-dihydrophenyl)acetyl-CoA isomerase: fadB1 (PGA1_c16990), paaG (PGA1_c26820).
Step 4: 2-Oxepin-2(3H)-ylideneacetyl-CoA => 3-Oxo-5,6-dehydrosuberyl-CoA semialdehyde. 2-Oxepin-2(3H)-ylideneacetyl-CoA + H2O <=> 3-Oxo-5,6-dehydrosuberyl-CoA semialdehyde (R09836, EC 3.3.2.12). Catalysed by oxepin-CoA hydrolase / 3-oxo-5,6-dehydrosuberyl-CoA semialdehyde dehydrogenase: paaZ (PGA1_262p00800), paaZ (PGA1_c26830).
Step 5: 3-Oxo-5,6-dehydrosuberyl-CoA semialdehyde => 3-Oxo-5,6-dehydrosuberyl-CoA. 3-Oxo-5,6-dehydrosuberyl-CoA semialdehyde + NADP+ + H2O <=> 3-Oxo-5,6-dehydrosuberyl-CoA + NADPH + H+ (R09820, EC 1.2.1.91). Catalysed by oxepin-CoA hydrolase / 3-oxo-5,6-dehydrosuberyl-CoA semialdehyde dehydrogenase: paaZ.
Step 6: 3-Oxo-5,6-dehydrosuberyl-CoA => 5-Carboxy-2-pentenoyl-CoA. 3-Oxo-5,6-dehydrosuberyl-CoA + CoA <=> 5-Carboxy-2-pentenoyl-CoA + Acetyl-CoA (R09839, EC 2.3.1.223). Catalysed by 2-(1,2-epoxy-1,2-dihydrophenyl)acetyl-CoA isomerase: fadB1, paaG.
Step 7: 5-Carboxy-2-pentenoyl-CoA => (3S)-3-Hydroxyadipyl-CoA. Reaction R06942. No gene is listed for this step.
Step 8: (3S)-3-Hydroxyadipyl-CoA => 3-Oxoadipyl-CoA. (3S)-3-Hydroxyadipyl-CoA + NAD+ <=> 3-Oxoadipyl-CoA + NADH + H+ (R06941, EC 1.1.1.157). Catalysed by 3-hydroxybutyryl-CoA dehydrogenase: PGA1_c01220.
Step 9: 3-Oxoadipyl-CoA => Succinyl-CoA. Reaction R00829. No gene is listed for this step.

[Further reactions]
  trans-Cinnamate => cis-3-(3-Carboxyethenyl)-3,5-cyclohexadiene-1,2-diol. trans-Cinnamate + Oxygen + NADH + H+ <=> cis-3-(3-Carboxyethenyl)-3,5-cyclohexadiene-1,2-diol + NAD+ (R06783, EC 1.14.12.19). Catalysed by 3-phenylpropionate/trans-cinnamate dioxygenase ferredoxin reductase component: thcD (PGA1_c29270).
  trans-3-Hydroxycinnamate => trans-2,3-Dihydroxycinnamate. trans-3-Hydroxycinnamate + Oxygen + NADH + H+ <=> trans-2,3-Dihydroxycinnamate + H2O + NAD+ (R06787, EC 1.14.13.127). Catalysed by 3-(3-hydroxy-phenyl)propionate hydroxylase: mhpA (PGA1_c00410).
  2-Hydroxy-6-ketononatrienedioate => 2-Hydroxy-2,4-pentadienoate. 2-Hydroxy-6-ketononatrienedioate + H2O <=> 2-Hydroxy-2,4-pentadienoate + Fumarate (R06789, EC 3.7.1.14). Catalysed by 2-hydroxy-6-oxonona-2,4-dienedioate hydrolase: PGA1_c33780.
  2-Hydroxy-6-oxonona-2,4-diene-1,9-dioate => Succinate + 2-Hydroxy-2,4-pentadienoate. 2-Hydroxy-2,4-pentadienoate + Succinate <=> 2-Hydroxy-6-oxonona-2,4-diene-1,9-dioate + H2O (R02603, EC 3.7.1.14). Catalysed by 2-hydroxy-6-oxonona-2,4-dienedioate hydrolase: PGA1_c33780.
  3-(3-Hydroxyphenyl)propanoic acid => 3-(2,3-Dihydroxyphenyl)propanoate. 3-(3-Hydroxyphenyl)propanoic acid + Oxygen + NADH + H+ <=> 3-(2,3-Dihydroxyphenyl)propanoate + H2O + NAD+ (R06786, EC 1.14.13.127). Catalysed by 3-(3-hydroxy-phenyl)propionate hydroxylase: mhpA.
  Phenylpropanoate => cis-3-(Carboxy-ethyl)-3,5-cyclo-hexadiene-1,2-diol. Phenylpropanoate + Oxygen + NADH + H+ <=> cis-3-(Carboxy-ethyl)-3,5-cyclo-hexadiene-1,2-diol + NAD+ (R06782, EC 1.14.12.19). Catalysed by 3-phenylpropionate/trans-cinnamate dioxygenase ferredoxin reductase component: thcD.
  Phenylacetyl-CoA => Phenylacetic acid. Phenylacetyl-CoA + H2O <=> Phenylacetic acid + CoA (R09840, EC 3.1.2.-). Catalysed by acyl-CoA thioesterase: paaI (PGA1_c26810).
  Phenylpyruvate <=> L-Phenylalanine. L-Phenylalanine + 2-Oxoglutarate <=> Phenylpyruvate + L-Glutamate (R00694, EC 2.6.1.1, 2.6.1.9). Catalysed by aspartate aminotransferase: aatA (PGA1_c21250); aspartate aminotransferase: tyrB (PGA1_c29420); histidinol-phosphate aminotransferase: PGA1_c23930, hisC (PGA1_c25240).
  Phenylpyruvate => 2-Hydroxyphenylacetate. Phenylpyruvate + Oxygen <=> 2-Hydroxyphenylacetate + CO2 (R01372, EC 1.13.11.27). Catalysed by 4-hydroxyphenylpyruvate dioxygenase: hpd (PGA1_c07610).
  D-Phenylalanine <=> Phenylpyruvate. D-Phenylalanine + 2-Oxoglutarate <=> Phenylpyruvate + D-Glutamate (R01582, EC 2.6.1.21). Catalysed by D-alanine transaminase: dat (PGA1_c30460).
  2-Phenylacetamide => Phenylacetic acid. 2-Phenylacetamide + H2O <=> Phenylacetic acid + Ammonia (R02540, EC 3.5.1.4). Catalysed by amidase: PGA1_c11890, PGA1_c20260, PGA1_c25470.
  L-Phenylalanine => 2-Phenylacetamide. L-Phenylalanine + Oxygen <=> 2-Phenylacetamide + CO2 (R00698, EC 1.11.1.21). Catalysed by catalase-peroxidase: katG (PGA1_78p00050).
  L-Phenylalanine => Phenethylamine. L-Phenylalanine <=> Phenethylamine + CO2 (R00699, EC 4.1.1.28). Catalysed by aromatic-L-amino-acid/L-tryptophan decarboxylase: PGA1_c21340, PGA1_c31390.
